Pyrimidine metabolism - Anaerolinea thermophila
KEGG pathway atm00240
Organism: Anaerolinea thermophila (Prokaryotes > Bacteria > Chloroflexota > Anaerolinea)
Genes are placed on KEGG's reference pathway by orthology. The organism may not use every step.
Class: Metabolism > Nucleotide metabolism

Pyrimidine ribonucleotide biosynthesis, UMP => UDP/UTP,CDP/CTP (module M00052, complete in this genome):
Step 1: UMP <=> UDP. ATP + UMP <=> ADP + UDP (R00158, EC 2.7.4.22). Catalysed by uridylate kinase: pyrH (ANT_31010).
Step 2: UDP <=> UTP. ATP + UDP <=> ADP + UTP (R00156, EC 2.7.4.6). Catalysed by nucleoside-diphosphate kinase: ndk (ANT_18710).
Step 3: UTP => CTP. ATP + UTP + Ammonia <=> ADP + Orthophosphate + CTP (R00571, EC 6.3.4.2). Catalysed by CTP synthase: pyrG (ANT_25410). Alternatively: ATP + UTP + L-Glutamine + H2O <=> ADP + Orthophosphate + CTP + L-Glutamate (R00573, EC 6.3.4.2). Catalysed by CTP synthase: pyrG.
Step 4: CTP <=> CDP. ATP + CDP <=> ADP + CTP (R00570, EC 2.7.4.6). Catalysed by nucleoside-diphosphate kinase: ndk.

Pyrimidine deoxyribonucleotide biosynthesis, UDP => dTTP (module M00938, partly present):
Step 1: UDP => dUDP. dUDP + Thioredoxin disulfide + H2O <=> Thioredoxin + UDP (R02018, EC 1.17.4.1). Catalysed by ribonucleoside-diphosphate reductase alpha chain: ANT_23480.
Step 2: dUDP <=> dUTP. ATP + dUDP <=> ADP + dUTP (R02331, EC 2.7.4.6). Catalysed by nucleoside-diphosphate kinase: ndk.
Step 3: dUTP => dUMP. dUTP + H2O <=> dUMP + Diphosphate (R02100, EC 3.6.1.23). Catalysed by dUTP diphosphatase: dut (ANT_28980).
Step 4: dUMP => dTMP. Reaction R02101 or R06613. No gene is listed for this step.
Step 5: dTMP => dTDP. ATP + dTMP <=> ADP + dTDP (R02094, EC 2.7.4.9). Catalysed by dTMP kinase: tmk (ANT_01690).
Step 6: dTDP <=> dTTP. ATP + dTDP <=> ADP + dTTP (R02093, EC 2.7.4.6). Catalysed by nucleoside-diphosphate kinase: ndk.

Deoxyribonucleotide biosynthesis, ADP/GDP/CDP/UDP => dATP/dGTP/dCTP/dUTP (module M00053, partly present):
Step 1: ADP => dADP. dADP + Thioredoxin disulfide + H2O <=> Thioredoxin + ADP (R02017, EC 1.17.4.1). Catalysed by ribonucleoside-diphosphate reductase alpha chain: ANT_23480.
Step 2: dADP => dATP. ATP + dADP <=> ADP + dATP (R01137, EC 2.7.4.6). Catalysed by nucleoside-diphosphate kinase: ndk.
Step 3: New starting compound: GDP => dGDP. dGDP + Thioredoxin disulfide + H2O <=> GDP + Thioredoxin (R02019, EC 1.17.4.1). Catalysed by ribonucleoside-diphosphate reductase alpha chain: ANT_23480.
Step 4: dGDP => dGTP. ATP + dGDP <=> ADP + dGTP (R01857, EC 2.7.4.6). Catalysed by nucleoside-diphosphate kinase: ndk.
Step 5: New starting compound: CDP => dCDP. dCDP + Thioredoxin disulfide + H2O <=> Thioredoxin + CDP (R02024, EC 1.17.4.1). Catalysed by ribonucleoside-diphosphate reductase alpha chain: ANT_23480.
Step 6: dCDP <=> dCTP. ATP + dCDP <=> ADP + dCTP (R02326, EC 2.7.4.6). Catalysed by nucleoside-diphosphate kinase: ndk.
Step 7: New starting compound: UDP => dUDP. Reaction R02018 (ANT_23480), as in step 1 of module M00938.
Step 8: dUDP <=> dUTP. Reaction R02331 (ndk), as in step 2 of module M00938.

Further reactions:
- 5,6-Dihydrouracil <=> 3-Ureidopropionate. 5,6-Dihydrouracil + H2O <=> 3-Ureidopropionate (R02269, EC 3.5.2.2). Catalysed by dihydropyrimidinase: ANT_00270.
- (R)-5,6-Dihydrothymine <=> (R)-3-Ureidoisobutyrate. (R)-5,6-Dihydrothymine + H2O <=> (R)-3-Ureidoisobutyrate (R03055, EC 3.5.2.2). Catalysed by dihydropyrimidinase: ANT_00270.
- (S)-Dihydroorotate <=> Orotate. (S)-Dihydroorotate + Fumarate <=> Orotate + Succinate (R01867, EC 1.3.98.1). Catalysed by dihydroorotate dehydrogenase (fumarate): ANT_28310.
- (S)-Dihydroorotate <=> Orotate. (S)-Dihydroorotate + NAD+ <=> Orotate + H+ + NADH (R01869, EC 1.3.1.14). Catalysed by dihydroorotate dehydrogenase (NAD+) catalytic subunit: ANT_09400.
- Uracil => UMP. UMP + Diphosphate <=> Uracil + 5-Phospho-alpha-D-ribose 1-diphosphate (R00966, EC 2.4.2.9). Catalysed by uracil phosphoribosyltransferase: upp (ANT_19840).
- UMP => Uridine. UMP + H2O <=> Uridine + Orthophosphate (R00963, EC 3.1.3.5). Catalysed by 5'/3'-nucleotidase: surE (ANT_08200), surE (ANT_05580), surE (ANT_30490).
- Uridine => UMP. ATP + Uridine <=> ADP + UMP (R00964, EC 2.7.1.48). Catalysed by uridine kinase: ANT_11040, udk (ANT_19710).
- Uracil <=> Pseudouridine 5'-phosphate. Uracil + D-Ribose 5-phosphate <=> Pseudouridine 5'-phosphate + H2O (R01055, EC 4.2.1.70). Catalysed by pseudouridylate synthase: ANT_22550.
- Uridine => UMP. UTP + Uridine <=> UDP + UMP (R00967). Catalysed by uridine kinase: ANT_11040, udk.
- Uridine => UMP. GTP + Uridine <=> GDP + UMP (R00968, EC 2.7.1.48). Catalysed by uridine kinase: ANT_11040, udk.
- Uridine => UMP. ITP + Uridine <=> IDP + UMP (R00970). Catalysed by uridine kinase: ANT_11040, udk.
- Uridine <=> Uracil. Uridine + Orthophosphate <=> Uracil + alpha-D-Ribose 1-phosphate (R01876, EC 2.4.2.2). Catalysed by pyrimidine-nucleoside phosphorylase: pdp (ANT_22870).
- Uridine => UMP. dGTP + Uridine <=> dGDP + UMP (R01880). Catalysed by uridine kinase: ANT_11040, udk.
- Uridine => UMP. dTTP + Uridine <=> dTDP + UMP (R02097). Catalysed by uridine kinase: ANT_11040, udk.
- Uridine => UMP. dCTP + Uridine <=> dCDP + UMP (R02327). Catalysed by uridine kinase: ANT_11040, udk.
- Uridine => UMP. dUTP + Uridine <=> dUDP + UMP (R02332). Catalysed by uridine kinase: ANT_11040, udk.
- dUMP => dUDP. ATP + dUMP <=> ADP + dUDP (R02098, EC 2.7.4.9). Catalysed by dTMP kinase: tmk.
- dUMP => Deoxyuridine. dUMP + H2O <=> Deoxyuridine + Orthophosphate (R02102, EC 3.1.3.5). Catalysed by 5'/3'-nucleotidase: surE.
- Deoxyuridine => dUMP. ATP + Deoxyuridine <=> ADP + dUMP (R02099, EC 2.7.1.21). Catalysed by thymidine kinase: tdk (ANT_14160).
- Deoxyuridine <=> Uracil. Deoxyuridine + Orthophosphate <=> Uracil + 2-Deoxy-D-ribose 1-phosphate (R02484, EC 2.4.2.2). Catalysed by pyrimidine-nucleoside phosphorylase: pdp.
- dTMP => Thymidine. dTMP + H2O <=> Thymidine + Orthophosphate (R01569, EC 3.1.3.5). Catalysed by 5'/3'-nucleotidase: surE.
- Thymidine => dTMP. ATP + Thymidine <=> ADP + dTMP (R01567, EC 2.7.1.21). Catalysed by thymidine kinase: tdk.
- Thymidine <=> Thymine + 2-Deoxy-D-ribose 1-phosphate. Thymidine + Orthophosphate <=> Thymine + 2-Deoxy-D-ribose 1-phosphate (R01570, EC 2.4.2.2). Catalysed by pyrimidine-nucleoside phosphorylase: pdp.
- dTTP => dTMP. dTTP + H2O <=> dTMP + Diphosphate (R11323, EC 3.6.1.-). Catalysed by nucleoside triphosphate pyrophosphatase: maf (ANT_02780).
- UTP => UMP. UTP + H2O <=> UMP + Diphosphate (R00662, EC 3.6.1.-). Catalysed by nucleoside triphosphate pyrophosphatase: maf.
- CTP => CMP. CTP + H2O <=> CMP + Diphosphate (R00515, EC 3.6.1.-). Catalysed by nucleoside triphosphate pyrophosphatase: maf.
- Cytosine => Uracil. Cytosine + H2O <=> Uracil + Ammonia (R00974, EC 3.5.4.1). Catalysed by cytosine/creatinine deaminase: ANT_02950.
- Cytosine <=> Cytidine. Cytidine + Orthophosphate <=> Cytosine + alpha-D-Ribose 1-phosphate (R02296, EC 2.4.2.2). Catalysed by pyrimidine-nucleoside phosphorylase: pdp.
- Cytidine => CMP. ATP + Cytidine <=> ADP + CMP (R00513, EC 2.7.1.48). Catalysed by uridine kinase: ANT_11040, udk.
- CMP => Cytidine. CMP + H2O <=> Cytidine + Orthophosphate (R00511, EC 3.1.3.5). Catalysed by 5'/3'-nucleotidase: surE.
- Cytidine => CMP. UTP + Cytidine <=> UDP + CMP (R00516). Catalysed by uridine kinase: ANT_11040, udk.
- CMP <=> CDP. ATP + CMP <=> ADP + CDP (R00512, EC 2.7.4.25). Catalysed by CMP/dCMP kinase: cmk (ANT_10810).
- dCMP => Deoxycytidine. dCMP + H2O <=> Deoxycytidine + Orthophosphate (R01664, EC 3.1.3.5). Catalysed by 5'/3'-nucleotidase: surE.
- Deoxycytidine => dCMP. ATP + Deoxycytidine <=> ADP + dCMP (R01666, EC 2.7.1.74). Catalysed by deoxyadenosine/deoxycytidine kinase: ANT_28360, ANT_13390.
- dCMP <=> dCDP. ATP + dCMP <=> ADP + dCDP (R01665, EC 2.7.4.25). Catalysed by CMP/dCMP kinase: cmk.
- 2'-Deoxy-5-hydroxymethylcytidine-5'-diphosphate => 2'-Deoxy-5-hydroxymethylcytidine-5'-triphosphate. 2'-Deoxy-5-hydroxymethylcytidine-5'-diphosphate + ATP <=> 2'-Deoxy-5-hydroxymethylcytidine-5'-triphosphate + ADP (R00139, EC 2.7.4.6). Catalysed by nucleoside-diphosphate kinase: ndk.
- Deoxycytidine => Deoxyuridine. Deoxycytidine + H2O <=> Deoxyuridine + Ammonia (R02485, EC 3.5.4.5). Catalysed by cytidine deaminase: cdd (ANT_08630).
- dCTP => dUTP. dCTP + H2O <=> dUTP + Ammonia (R02325, EC 3.5.4.13). Catalysed by dCTP deaminase: dcd (ANT_11190).
- Cytidine => CMP. GTP + Cytidine <=> GDP + CMP (R00517, EC 2.7.1.48). Catalysed by uridine kinase: ANT_11040, udk.
- Cytidine => CMP. dATP + Cytidine <=> dADP + CMP (R01548). Catalysed by uridine kinase: ANT_11040, udk.
- Cytidine => Uridine. Cytidine + H2O <=> Uridine + Ammonia (R01878, EC 3.5.4.5). Catalysed by cytidine deaminase: cdd.
- Cytidine => CMP. dGTP + Cytidine <=> dGDP + CMP (R02091). Catalysed by uridine kinase: ANT_11040, udk.
- Cytidine => CMP. dCTP + Cytidine <=> dCDP + CMP (R02371). Catalysed by uridine kinase: ANT_11040, udk.
- Cytidine => CMP. dUTP + Cytidine <=> dUDP + CMP (R02372). Catalysed by uridine kinase: ANT_11040, udk.
- 5-Methylcytosine => Thymine. 5-Methylcytosine + H2O <=> Thymine + Ammonia (R01411, EC 3.5.4.1). Catalysed by cytosine/creatinine deaminase: ANT_02950.
- 3'-UMP => Uridine. 3'-UMP + H2O <=> Uridine + Orthophosphate (R01877, EC 3.1.3.6). Catalysed by 5'/3'-nucleotidase: surE.
- 3'-CMP => Cytidine. 3'-CMP + H2O <=> Cytidine + Orthophosphate (R02370, EC 3.1.3.6). Catalysed by 5'/3'-nucleotidase: surE.

Modules complete in this genome:
- Pyrimidine ribonucleotide biosynthesis, UMP => UDP/UTP,CDP/CTP (M00052)
